Pentose phosphate pathway in Trichormus variabilis ATCC 29413

Class: Carbohydrate degradation. Proteins placed by automatic annotation (unreviewed entries).

Sub-pathway: D-glyceraldehyde 3-phosphate and beta-D-fructose 6-phosphate from D-ribose 5-phosphate and D-xylulose 5-phosphate (non-oxidative stage)
Step 2 of 3: transaldolase (EC 2.2.1.2). Genes: tal (Ava_1681, Q3MCI3)
  D-sedoheptulose 7-phosphate + D-glyceraldehyde 3-phosphate = D-erythrose 4-phosphate + beta-D-fructose 6-phosphate [RHEA:17053]

Sub-pathway: D-ribulose 5-phosphate from D-glucose 6-phosphate (oxidative stage)
Step 1 of 3: glucose-6-phosphate dehydrogenase (NADP(+)) (EC 1.1.1.49); glucose-6-phosphate dehydrogenase [NAD(P)(+)] (EC 1.1.1.363). Genes: zwf (Ava_C0151, Q3M1A4), zwf (Ava_1682, Q3MCI2)
  D-glucose 6-phosphate + NADP(+) = 6-phospho-D-glucono-1,5-lactone + NADPH + H(+) [RHEA:15841]
Step 2 of 3: 6-phosphogluconolactonase (EC 3.1.1.31). Genes: pgl (Ava_4215, Q3M5C2)
  6-phospho-D-glucono-1,5-lactone + H2O = 6-phospho-D-gluconate + H(+) [RHEA:12556]
Step 3 of 3: phosphogluconate dehydrogenase (NADP(+)-dependent, decarboxylating) (EC 1.1.1.44). Genes: Ava_2527 (Q3MA44)
  6-phospho-D-gluconate + NADP(+) = D-ribulose 5-phosphate + CO2 + NADPH [RHEA:10116]
